One subsystem of Paraburkholderia_fungorum_MAG_03__testmultiplegenomes_RAST_fbamodel_SEED_model (TheMEMOLab/SalmonMicrobialGenomeAtlas_SMGA), a genome-scale metabolic model of Paraburkholderia fungorum: 12 reactions and 53 genes.
The model file names no subsystems; reactions are grouped by the subsystem or pathway that their identifiers have in BiGG, VMH, KEGG or MetaCyc, so a group may be only a fragment of its pathway.

- 2 Acetyl-CoA => CoA + Acetoacetyl-CoA in the cytosol_0. Acetyl-CoA:acetyl-CoA C-acetyltransferase (EC 2.3.1.9), encoded by (Paraburkholderia_fungorum_MAG_03__testmultiplegenomes.RAST.CDS.1159 or Paraburkholderia_fungorum_MAG_03__testmultiplegenomes.RAST.CDS.2393 or Paraburkholderia_fungorum_MAG_03__testmultiplegenomes.RAST.CDS.1152 or Paraburkholderia_fungorum_MAG_03__testmultiplegenomes.RAST.CDS.1158 or Paraburkholderia_fungorum_MAG_03__testmultiplegenomes.RAST.CDS.937 or Paraburkholderia_fungorum_MAG_03__testmultiplegenomes.RAST.CDS.4218 or Paraburkholderia_fungorum_MAG_03__testmultiplegenomes.RAST.CDS.961 or Paraburkholderia_fungorum_MAG_03__testmultiplegenomes.RAST.CDS.2265) or (Paraburkholderia_fungorum_MAG_03__testmultiplegenomes.RAST.CDS.5878 or Paraburkholderia_fungorum_MAG_03__testmultiplegenomes.RAST.CDS.5050 or Paraburkholderia_fungorum_MAG_03__testmultiplegenomes.RAST.CDS.1159 or Paraburkholderia_fungorum_MAG_03__testmultiplegenomes.RAST.CDS.4141 or Paraburkholderia_fungorum_MAG_03__testmultiplegenomes.RAST.CDS.1152 or Paraburkholderia_fungorum_MAG_03__testmultiplegenomes.RAST.CDS.4186 or Paraburkholderia_fungorum_MAG_03__testmultiplegenomes.RAST.CDS.1158 or Paraburkholderia_fungorum_MAG_03__testmultiplegenomes.RAST.CDS.937 or Paraburkholderia_fungorum_MAG_03__testmultiplegenomes.RAST.CDS.4218 or Paraburkholderia_fungorum_MAG_03__testmultiplegenomes.RAST.CDS.2265).
- NAD + (S)-3-Hydroxybutyryl-CoA <=> NADH + H+ + Acetoacetyl-CoA in the cytosol_0. (S)-3-Hydroxybutanoyl-CoA:NAD+ oxidoreductase (EC 1.1.1.211, 1.1.1.35), encoded by (Paraburkholderia_fungorum_MAG_03__testmultiplegenomes.RAST.CDS.1382 or Paraburkholderia_fungorum_MAG_03__testmultiplegenomes.RAST.CDS.5311 or Paraburkholderia_fungorum_MAG_03__testmultiplegenomes.RAST.CDS.2019 or Paraburkholderia_fungorum_MAG_03__testmultiplegenomes.RAST.CDS.726 or Paraburkholderia_fungorum_MAG_03__testmultiplegenomes.RAST.CDS.4217) or (Paraburkholderia_fungorum_MAG_03__testmultiplegenomes.RAST.CDS.670 or Paraburkholderia_fungorum_MAG_03__testmultiplegenomes.RAST.CDS.1382 or Paraburkholderia_fungorum_MAG_03__testmultiplegenomes.RAST.CDS.4095 or Paraburkholderia_fungorum_MAG_03__testmultiplegenomes.RAST.CDS.5308 or Paraburkholderia_fungorum_MAG_03__testmultiplegenomes.RAST.CDS.5027 or Paraburkholderia_fungorum_MAG_03__testmultiplegenomes.RAST.CDS.6063 or Paraburkholderia_fungorum_MAG_03__testmultiplegenomes.RAST.CDS.3706 or Paraburkholderia_fungorum_MAG_03__testmultiplegenomes.RAST.CDS.1179 or Paraburkholderia_fungorum_MAG_03__testmultiplegenomes.RAST.CDS.4232 or Paraburkholderia_fungorum_MAG_03__testmultiplegenomes.RAST.CDS.5258 or Paraburkholderia_fungorum_MAG_03__testmultiplegenomes.RAST.CDS.4247 or Paraburkholderia_fungorum_MAG_03__testmultiplegenomes.RAST.CDS.1163 or Paraburkholderia_fungorum_MAG_03__testmultiplegenomes.RAST.CDS.878 or Paraburkholderia_fungorum_MAG_03__testmultiplegenomes.RAST.CDS.2019) or Paraburkholderia_fungorum_MAG_03__testmultiplegenomes.RAST.CDS.880.
- (S)-3-Hydroxybutyryl-CoA => H2O + Crotonyl-CoA in the cytosol_0. (S)-3-Hydroxybutanoyl-CoA hydro-lyase (EC 4.2.1.-, 4.2.1.17, 4.2.1.55), encoded by (Paraburkholderia_fungorum_MAG_03__testmultiplegenomes.RAST.CDS.2019 or Paraburkholderia_fungorum_MAG_03__testmultiplegenomes.RAST.CDS.1163 or Paraburkholderia_fungorum_MAG_03__testmultiplegenomes.RAST.CDS.878 or Paraburkholderia_fungorum_MAG_03__testmultiplegenomes.RAST.CDS.4247 or Paraburkholderia_fungorum_MAG_03__testmultiplegenomes.RAST.CDS.4232 or Paraburkholderia_fungorum_MAG_03__testmultiplegenomes.RAST.CDS.5258 or Paraburkholderia_fungorum_MAG_03__testmultiplegenomes.RAST.CDS.1179 or Paraburkholderia_fungorum_MAG_03__testmultiplegenomes.RAST.CDS.3706 or Paraburkholderia_fungorum_MAG_03__testmultiplegenomes.RAST.CDS.6063 or Paraburkholderia_fungorum_MAG_03__testmultiplegenomes.RAST.CDS.5027 or Paraburkholderia_fungorum_MAG_03__testmultiplegenomes.RAST.CDS.4095 or Paraburkholderia_fungorum_MAG_03__testmultiplegenomes.RAST.CDS.5308 or Paraburkholderia_fungorum_MAG_03__testmultiplegenomes.RAST.CDS.1382 or Paraburkholderia_fungorum_MAG_03__testmultiplegenomes.RAST.CDS.670) or Paraburkholderia_fungorum_MAG_03__testmultiplegenomes.RAST.CDS.2468.
- Crotonyl-CoA + FADH2 => FAD + H+ + Butyryl-CoA in the cytosol_0. Butanoyl-CoA:oxygen 2-oxidoreductase (EC 1.3.3.6, 1.3.8.1, 1.3.99.-), encoded by Paraburkholderia_fungorum_MAG_03__testmultiplegenomes.RAST.CDS.5052 or (Paraburkholderia_fungorum_MAG_03__testmultiplegenomes.RAST.CDS.4193 or Paraburkholderia_fungorum_MAG_03__testmultiplegenomes.RAST.CDS.4393 or Paraburkholderia_fungorum_MAG_03__testmultiplegenomes.RAST.CDS.5540 or Paraburkholderia_fungorum_MAG_03__testmultiplegenomes.RAST.CDS.4096 or Paraburkholderia_fungorum_MAG_03__testmultiplegenomes.RAST.CDS.4144 or Paraburkholderia_fungorum_MAG_03__testmultiplegenomes.RAST.CDS.3016 or Paraburkholderia_fungorum_MAG_03__testmultiplegenomes.RAST.CDS.5167 or Paraburkholderia_fungorum_MAG_03__testmultiplegenomes.RAST.CDS.4231 or Paraburkholderia_fungorum_MAG_03__testmultiplegenomes.RAST.CDS.118 or Paraburkholderia_fungorum_MAG_03__testmultiplegenomes.RAST.CDS.5153 or Paraburkholderia_fungorum_MAG_03__testmultiplegenomes.RAST.CDS.2023 or Paraburkholderia_fungorum_MAG_03__testmultiplegenomes.RAST.CDS.1156 or Paraburkholderia_fungorum_MAG_03__testmultiplegenomes.RAST.CDS.1428 or Paraburkholderia_fungorum_MAG_03__testmultiplegenomes.RAST.CDS.365 or Paraburkholderia_fungorum_MAG_03__testmultiplegenomes.RAST.CDS.5414 or Paraburkholderia_fungorum_MAG_03__testmultiplegenomes.RAST.CDS.4126).
- FAD + H+ + Octanoyl-CoA <=> FADH2 + (2E)-Octenoyl-CoA in the cytosol_0. Octanoyl-CoA:oxygen 2-oxidoreductase (EC 1.3.3.6, 1.3.99.-, 1.3.99.13), encoded by Paraburkholderia_fungorum_MAG_03__testmultiplegenomes.RAST.CDS.5052 or (Paraburkholderia_fungorum_MAG_03__testmultiplegenomes.RAST.CDS.118 or Paraburkholderia_fungorum_MAG_03__testmultiplegenomes.RAST.CDS.5167 or Paraburkholderia_fungorum_MAG_03__testmultiplegenomes.RAST.CDS.4231 or Paraburkholderia_fungorum_MAG_03__testmultiplegenomes.RAST.CDS.3016 or Paraburkholderia_fungorum_MAG_03__testmultiplegenomes.RAST.CDS.4144 or Paraburkholderia_fungorum_MAG_03__testmultiplegenomes.RAST.CDS.4096 or Paraburkholderia_fungorum_MAG_03__testmultiplegenomes.RAST.CDS.5540 or Paraburkholderia_fungorum_MAG_03__testmultiplegenomes.RAST.CDS.4393 or Paraburkholderia_fungorum_MAG_03__testmultiplegenomes.RAST.CDS.4193 or Paraburkholderia_fungorum_MAG_03__testmultiplegenomes.RAST.CDS.4126 or Paraburkholderia_fungorum_MAG_03__testmultiplegenomes.RAST.CDS.5414 or Paraburkholderia_fungorum_MAG_03__testmultiplegenomes.RAST.CDS.365 or Paraburkholderia_fungorum_MAG_03__testmultiplegenomes.RAST.CDS.1428 or Paraburkholderia_fungorum_MAG_03__testmultiplegenomes.RAST.CDS.1156 or Paraburkholderia_fungorum_MAG_03__testmultiplegenomes.RAST.CDS.2023 or Paraburkholderia_fungorum_MAG_03__testmultiplegenomes.RAST.CDS.5153) or (Paraburkholderia_fungorum_MAG_03__testmultiplegenomes.RAST.CDS.1160 or Paraburkholderia_fungorum_MAG_03__testmultiplegenomes.RAST.CDS.1381 or Paraburkholderia_fungorum_MAG_03__testmultiplegenomes.RAST.CDS.4234 or Paraburkholderia_fungorum_MAG_03__testmultiplegenomes.RAST.CDS.1155 or Paraburkholderia_fungorum_MAG_03__testmultiplegenomes.RAST.CDS.2028).
- FAD + H+ + Lauroyl-CoA <=> FADH2 + (2E)-Dodecenoyl-CoA in the cytosol_0. Lauroyl-CoA:(acceptor) 2,3-oxidoreductase (EC 1.3.3.6, 1.3.99.-, 1.3.99.13), encoded by Paraburkholderia_fungorum_MAG_03__testmultiplegenomes.RAST.CDS.5052 or (Paraburkholderia_fungorum_MAG_03__testmultiplegenomes.RAST.CDS.5540 or Paraburkholderia_fungorum_MAG_03__testmultiplegenomes.RAST.CDS.4393 or Paraburkholderia_fungorum_MAG_03__testmultiplegenomes.RAST.CDS.4096 or Paraburkholderia_fungorum_MAG_03__testmultiplegenomes.RAST.CDS.4193 or Paraburkholderia_fungorum_MAG_03__testmultiplegenomes.RAST.CDS.118 or Paraburkholderia_fungorum_MAG_03__testmultiplegenomes.RAST.CDS.4231 or Paraburkholderia_fungorum_MAG_03__testmultiplegenomes.RAST.CDS.5167 or Paraburkholderia_fungorum_MAG_03__testmultiplegenomes.RAST.CDS.4144 or Paraburkholderia_fungorum_MAG_03__testmultiplegenomes.RAST.CDS.3016 or Paraburkholderia_fungorum_MAG_03__testmultiplegenomes.RAST.CDS.1156 or Paraburkholderia_fungorum_MAG_03__testmultiplegenomes.RAST.CDS.1428 or Paraburkholderia_fungorum_MAG_03__testmultiplegenomes.RAST.CDS.2023 or Paraburkholderia_fungorum_MAG_03__testmultiplegenomes.RAST.CDS.5153 or Paraburkholderia_fungorum_MAG_03__testmultiplegenomes.RAST.CDS.4126 or Paraburkholderia_fungorum_MAG_03__testmultiplegenomes.RAST.CDS.365 or Paraburkholderia_fungorum_MAG_03__testmultiplegenomes.RAST.CDS.5414) or (Paraburkholderia_fungorum_MAG_03__testmultiplegenomes.RAST.CDS.1155 or Paraburkholderia_fungorum_MAG_03__testmultiplegenomes.RAST.CDS.2028 or Paraburkholderia_fungorum_MAG_03__testmultiplegenomes.RAST.CDS.4234 or Paraburkholderia_fungorum_MAG_03__testmultiplegenomes.RAST.CDS.1381 or Paraburkholderia_fungorum_MAG_03__testmultiplegenomes.RAST.CDS.1160).
- FAD + H+ + Decanoyl-CoA <=> FADH2 + (2E)-Decenoyl-CoA in the cytosol_0. Decanoyl-CoA:(acceptor) 2,3-oxidoreductase (EC 1.3.3.6, 1.3.99.-, 1.3.99.13), encoded by Paraburkholderia_fungorum_MAG_03__testmultiplegenomes.RAST.CDS.5052 or (Paraburkholderia_fungorum_MAG_03__testmultiplegenomes.RAST.CDS.4193 or Paraburkholderia_fungorum_MAG_03__testmultiplegenomes.RAST.CDS.5540 or Paraburkholderia_fungorum_MAG_03__testmultiplegenomes.RAST.CDS.4393 or Paraburkholderia_fungorum_MAG_03__testmultiplegenomes.RAST.CDS.4096 or Paraburkholderia_fungorum_MAG_03__testmultiplegenomes.RAST.CDS.4144 or Paraburkholderia_fungorum_MAG_03__testmultiplegenomes.RAST.CDS.3016 or Paraburkholderia_fungorum_MAG_03__testmultiplegenomes.RAST.CDS.4231 or Paraburkholderia_fungorum_MAG_03__testmultiplegenomes.RAST.CDS.5167 or Paraburkholderia_fungorum_MAG_03__testmultiplegenomes.RAST.CDS.118 or Paraburkholderia_fungorum_MAG_03__testmultiplegenomes.RAST.CDS.5153 or Paraburkholderia_fungorum_MAG_03__testmultiplegenomes.RAST.CDS.2023 or Paraburkholderia_fungorum_MAG_03__testmultiplegenomes.RAST.CDS.1156 or Paraburkholderia_fungorum_MAG_03__testmultiplegenomes.RAST.CDS.1428 or Paraburkholderia_fungorum_MAG_03__testmultiplegenomes.RAST.CDS.365 or Paraburkholderia_fungorum_MAG_03__testmultiplegenomes.RAST.CDS.5414 or Paraburkholderia_fungorum_MAG_03__testmultiplegenomes.RAST.CDS.4126) or (Paraburkholderia_fungorum_MAG_03__testmultiplegenomes.RAST.CDS.1381 or Paraburkholderia_fungorum_MAG_03__testmultiplegenomes.RAST.CDS.2028 or Paraburkholderia_fungorum_MAG_03__testmultiplegenomes.RAST.CDS.1155 or Paraburkholderia_fungorum_MAG_03__testmultiplegenomes.RAST.CDS.4234 or Paraburkholderia_fungorum_MAG_03__testmultiplegenomes.RAST.CDS.1160).
- FAD + H+ + Glutaryl-CoA => CO2 + Crotonyl-CoA + FADH2 in the cytosol_0. Glutaryl-CoA:(acceptor) 2,3-oxidoreductase (decarboxylating) (EC 1.3.99.7), encoded by Paraburkholderia_fungorum_MAG_03__testmultiplegenomes.RAST.CDS.2023 or Paraburkholderia_fungorum_MAG_03__testmultiplegenomes.RAST.CDS.5153 or Paraburkholderia_fungorum_MAG_03__testmultiplegenomes.RAST.CDS.1156 or Paraburkholderia_fungorum_MAG_03__testmultiplegenomes.RAST.CDS.1428 or Paraburkholderia_fungorum_MAG_03__testmultiplegenomes.RAST.CDS.4126 or Paraburkholderia_fungorum_MAG_03__testmultiplegenomes.RAST.CDS.365 or Paraburkholderia_fungorum_MAG_03__testmultiplegenomes.RAST.CDS.5414 or Paraburkholderia_fungorum_MAG_03__testmultiplegenomes.RAST.CDS.4193 or Paraburkholderia_fungorum_MAG_03__testmultiplegenomes.RAST.CDS.4393 or Paraburkholderia_fungorum_MAG_03__testmultiplegenomes.RAST.CDS.5540 or Paraburkholderia_fungorum_MAG_03__testmultiplegenomes.RAST.CDS.4096 or Paraburkholderia_fungorum_MAG_03__testmultiplegenomes.RAST.CDS.4144 or Paraburkholderia_fungorum_MAG_03__testmultiplegenomes.RAST.CDS.3016 or Paraburkholderia_fungorum_MAG_03__testmultiplegenomes.RAST.CDS.118 or Paraburkholderia_fungorum_MAG_03__testmultiplegenomes.RAST.CDS.4231 or Paraburkholderia_fungorum_MAG_03__testmultiplegenomes.RAST.CDS.5167.
- FAD + H+ + Myristoyl-CoA <=> FADH2 + (2E)-Tetradecenoyl-CoA in the cytosol_0. Tetradecanoyl-CoA:(acceptor) 2,3-oxidoreductase (EC 1.3.3.6, 1.3.99.-, 1.3.99.13), encoded by (Paraburkholderia_fungorum_MAG_03__testmultiplegenomes.RAST.CDS.4193 or Paraburkholderia_fungorum_MAG_03__testmultiplegenomes.RAST.CDS.5540 or Paraburkholderia_fungorum_MAG_03__testmultiplegenomes.RAST.CDS.4393 or Paraburkholderia_fungorum_MAG_03__testmultiplegenomes.RAST.CDS.4096 or Paraburkholderia_fungorum_MAG_03__testmultiplegenomes.RAST.CDS.4144 or Paraburkholderia_fungorum_MAG_03__testmultiplegenomes.RAST.CDS.3016 or Paraburkholderia_fungorum_MAG_03__testmultiplegenomes.RAST.CDS.5167 or Paraburkholderia_fungorum_MAG_03__testmultiplegenomes.RAST.CDS.4231 or Paraburkholderia_fungorum_MAG_03__testmultiplegenomes.RAST.CDS.118 or Paraburkholderia_fungorum_MAG_03__testmultiplegenomes.RAST.CDS.5153 or Paraburkholderia_fungorum_MAG_03__testmultiplegenomes.RAST.CDS.2023 or Paraburkholderia_fungorum_MAG_03__testmultiplegenomes.RAST.CDS.1156 or Paraburkholderia_fungorum_MAG_03__testmultiplegenomes.RAST.CDS.1428 or Paraburkholderia_fungorum_MAG_03__testmultiplegenomes.RAST.CDS.365 or Paraburkholderia_fungorum_MAG_03__testmultiplegenomes.RAST.CDS.5414 or Paraburkholderia_fungorum_MAG_03__testmultiplegenomes.RAST.CDS.4126) or (Paraburkholderia_fungorum_MAG_03__testmultiplegenomes.RAST.CDS.2028 or Paraburkholderia_fungorum_MAG_03__testmultiplegenomes.RAST.CDS.1155 or Paraburkholderia_fungorum_MAG_03__testmultiplegenomes.RAST.CDS.4234 or Paraburkholderia_fungorum_MAG_03__testmultiplegenomes.RAST.CDS.1381 or Paraburkholderia_fungorum_MAG_03__testmultiplegenomes.RAST.CDS.1160).
- (S)-3-Hydroxybutyryl-CoA <=> (R)-3-Hydroxybutanoyl-CoA in the cytosol_0. (S)-3-Hydroxybutanoyl-CoA 3-epimerase (EC 5.1.2.3), encoded by Paraburkholderia_fungorum_MAG_03__testmultiplegenomes.RAST.CDS.1382.
- FAD + H+ + Palmitoyl-CoA <=> FADH2 + (2E)-Hexadecenoyl-CoA in the cytosol_0. Palmitoyl-CoA:oxygen 2-oxidoreductase (EC 1.3.3.6, 1.3.8.9, 1.3.99.-), encoded by Paraburkholderia_fungorum_MAG_03__testmultiplegenomes.RAST.CDS.5052 or (Paraburkholderia_fungorum_MAG_03__testmultiplegenomes.RAST.CDS.5414 or Paraburkholderia_fungorum_MAG_03__testmultiplegenomes.RAST.CDS.365 or Paraburkholderia_fungorum_MAG_03__testmultiplegenomes.RAST.CDS.4126 or Paraburkholderia_fungorum_MAG_03__testmultiplegenomes.RAST.CDS.1428 or Paraburkholderia_fungorum_MAG_03__testmultiplegenomes.RAST.CDS.1156 or Paraburkholderia_fungorum_MAG_03__testmultiplegenomes.RAST.CDS.5153 or Paraburkholderia_fungorum_MAG_03__testmultiplegenomes.RAST.CDS.2023 or Paraburkholderia_fungorum_MAG_03__testmultiplegenomes.RAST.CDS.4231 or Paraburkholderia_fungorum_MAG_03__testmultiplegenomes.RAST.CDS.5167 or Paraburkholderia_fungorum_MAG_03__testmultiplegenomes.RAST.CDS.118 or Paraburkholderia_fungorum_MAG_03__testmultiplegenomes.RAST.CDS.3016 or Paraburkholderia_fungorum_MAG_03__testmultiplegenomes.RAST.CDS.4144 or Paraburkholderia_fungorum_MAG_03__testmultiplegenomes.RAST.CDS.4096 or Paraburkholderia_fungorum_MAG_03__testmultiplegenomes.RAST.CDS.5540 or Paraburkholderia_fungorum_MAG_03__testmultiplegenomes.RAST.CDS.4393 or Paraburkholderia_fungorum_MAG_03__testmultiplegenomes.RAST.CDS.4193) or (Paraburkholderia_fungorum_MAG_03__testmultiplegenomes.RAST.CDS.1160 or Paraburkholderia_fungorum_MAG_03__testmultiplegenomes.RAST.CDS.1381 or Paraburkholderia_fungorum_MAG_03__testmultiplegenomes.RAST.CDS.4234 or Paraburkholderia_fungorum_MAG_03__testmultiplegenomes.RAST.CDS.2028 or Paraburkholderia_fungorum_MAG_03__testmultiplegenomes.RAST.CDS.1155).
- FAD + H+ + Hexanoyl-CoA <=> FADH2 + (2E)-Hexenoyl-CoA in the cytosol_0. Hexanoyl-CoA:(acceptor) 2,3-oxidoreductase (EC 1.3.3.6, 1.3.8.1, 1.3.99.-), encoded by Paraburkholderia_fungorum_MAG_03__testmultiplegenomes.RAST.CDS.5052 or (Paraburkholderia_fungorum_MAG_03__testmultiplegenomes.RAST.CDS.5540 or Paraburkholderia_fungorum_MAG_03__testmultiplegenomes.RAST.CDS.4393 or Paraburkholderia_fungorum_MAG_03__testmultiplegenomes.RAST.CDS.4096 or Paraburkholderia_fungorum_MAG_03__testmultiplegenomes.RAST.CDS.4193 or Paraburkholderia_fungorum_MAG_03__testmultiplegenomes.RAST.CDS.118 or Paraburkholderia_fungorum_MAG_03__testmultiplegenomes.RAST.CDS.4231 or Paraburkholderia_fungorum_MAG_03__testmultiplegenomes.RAST.CDS.5167 or Paraburkholderia_fungorum_MAG_03__testmultiplegenomes.RAST.CDS.4144 or Paraburkholderia_fungorum_MAG_03__testmultiplegenomes.RAST.CDS.3016 or Paraburkholderia_fungorum_MAG_03__testmultiplegenomes.RAST.CDS.1156 or Paraburkholderia_fungorum_MAG_03__testmultiplegenomes.RAST.CDS.1428 or Paraburkholderia_fungorum_MAG_03__testmultiplegenomes.RAST.CDS.2023 or Paraburkholderia_fungorum_MAG_03__testmultiplegenomes.RAST.CDS.5153 or Paraburkholderia_fungorum_MAG_03__testmultiplegenomes.RAST.CDS.4126 or Paraburkholderia_fungorum_MAG_03__testmultiplegenomes.RAST.CDS.365 or Paraburkholderia_fungorum_MAG_03__testmultiplegenomes.RAST.CDS.5414) or (Paraburkholderia_fungorum_MAG_03__testmultiplegenomes.RAST.CDS.1381 or Paraburkholderia_fungorum_MAG_03__testmultiplegenomes.RAST.CDS.4234 or Paraburkholderia_fungorum_MAG_03__testmultiplegenomes.RAST.CDS.2028 or Paraburkholderia_fungorum_MAG_03__testmultiplegenomes.RAST.CDS.1155 or Paraburkholderia_fungorum_MAG_03__testmultiplegenomes.RAST.CDS.1160).

Genes: Paraburkholderia_fungorum_MAG_03__testmultiplegenomes.RAST.CDS.1159, Paraburkholderia_fungorum_MAG_03__testmultiplegenomes.RAST.CDS.2393, Paraburkholderia_fungorum_MAG_03__testmultiplegenomes.RAST.CDS.1152, Paraburkholderia_fungorum_MAG_03__testmultiplegenomes.RAST.CDS.1158, Paraburkholderia_fungorum_MAG_03__testmultiplegenomes.RAST.CDS.937, Paraburkholderia_fungorum_MAG_03__testmultiplegenomes.RAST.CDS.4218, Paraburkholderia_fungorum_MAG_03__testmultiplegenomes.RAST.CDS.961, Paraburkholderia_fungorum_MAG_03__testmultiplegenomes.RAST.CDS.2265, Paraburkholderia_fungorum_MAG_03__testmultiplegenomes.RAST.CDS.5878, Paraburkholderia_fungorum_MAG_03__testmultiplegenomes.RAST.CDS.5050, Paraburkholderia_fungorum_MAG_03__testmultiplegenomes.RAST.CDS.4141, Paraburkholderia_fungorum_MAG_03__testmultiplegenomes.RAST.CDS.4186, Paraburkholderia_fungorum_MAG_03__testmultiplegenomes.RAST.CDS.2019, Paraburkholderia_fungorum_MAG_03__testmultiplegenomes.RAST.CDS.1163, Paraburkholderia_fungorum_MAG_03__testmultiplegenomes.RAST.CDS.878, Paraburkholderia_fungorum_MAG_03__testmultiplegenomes.RAST.CDS.4247, Paraburkholderia_fungorum_MAG_03__testmultiplegenomes.RAST.CDS.4232, Paraburkholderia_fungorum_MAG_03__testmultiplegenomes.RAST.CDS.5258, Paraburkholderia_fungorum_MAG_03__testmultiplegenomes.RAST.CDS.1179, Paraburkholderia_fungorum_MAG_03__testmultiplegenomes.RAST.CDS.3706, Paraburkholderia_fungorum_MAG_03__testmultiplegenomes.RAST.CDS.6063, Paraburkholderia_fungorum_MAG_03__testmultiplegenomes.RAST.CDS.5027, Paraburkholderia_fungorum_MAG_03__testmultiplegenomes.RAST.CDS.4095, Paraburkholderia_fungorum_MAG_03__testmultiplegenomes.RAST.CDS.5308, Paraburkholderia_fungorum_MAG_03__testmultiplegenomes.RAST.CDS.1382, Paraburkholderia_fungorum_MAG_03__testmultiplegenomes.RAST.CDS.670, Paraburkholderia_fungorum_MAG_03__testmultiplegenomes.RAST.CDS.2468, Paraburkholderia_fungorum_MAG_03__testmultiplegenomes.RAST.CDS.5052, Paraburkholderia_fungorum_MAG_03__testmultiplegenomes.RAST.CDS.118, Paraburkholderia_fungorum_MAG_03__testmultiplegenomes.RAST.CDS.5167, Paraburkholderia_fungorum_MAG_03__testmultiplegenomes.RAST.CDS.4231, Paraburkholderia_fungorum_MAG_03__testmultiplegenomes.RAST.CDS.3016, Paraburkholderia_fungorum_MAG_03__testmultiplegenomes.RAST.CDS.4144, Paraburkholderia_fungorum_MAG_03__testmultiplegenomes.RAST.CDS.4096, Paraburkholderia_fungorum_MAG_03__testmultiplegenomes.RAST.CDS.5540, Paraburkholderia_fungorum_MAG_03__testmultiplegenomes.RAST.CDS.4393, Paraburkholderia_fungorum_MAG_03__testmultiplegenomes.RAST.CDS.4193, Paraburkholderia_fungorum_MAG_03__testmultiplegenomes.RAST.CDS.4126, Paraburkholderia_fungorum_MAG_03__testmultiplegenomes.RAST.CDS.5414, Paraburkholderia_fungorum_MAG_03__testmultiplegenomes.RAST.CDS.365, Paraburkholderia_fungorum_MAG_03__testmultiplegenomes.RAST.CDS.1428, Paraburkholderia_fungorum_MAG_03__testmultiplegenomes.RAST.CDS.1156, Paraburkholderia_fungorum_MAG_03__testmultiplegenomes.RAST.CDS.2023, Paraburkholderia_fungorum_MAG_03__testmultiplegenomes.RAST.CDS.5153, Paraburkholderia_fungorum_MAG_03__testmultiplegenomes.RAST.CDS.1160, Paraburkholderia_fungorum_MAG_03__testmultiplegenomes.RAST.CDS.1381, Paraburkholderia_fungorum_MAG_03__testmultiplegenomes.RAST.CDS.4234, Paraburkholderia_fungorum_MAG_03__testmultiplegenomes.RAST.CDS.1155, Paraburkholderia_fungorum_MAG_03__testmultiplegenomes.RAST.CDS.2028, Paraburkholderia_fungorum_MAG_03__testmultiplegenomes.RAST.CDS.5311, Paraburkholderia_fungorum_MAG_03__testmultiplegenomes.RAST.CDS.726, Paraburkholderia_fungorum_MAG_03__testmultiplegenomes.RAST.CDS.4217, Paraburkholderia_fungorum_MAG_03__testmultiplegenomes.RAST.CDS.880

Subsystem: Fatty Acid Degradation